# Sphingolipid metabolism - Brachyistius frenatus (kelp perch)
KEGG pathway bfre00600
Organism: Brachyistius frenatus (kelp perch) (Eukaryotes > Animals > Fishes > other Teleostei)
Genes are placed on KEGG's reference pathway by orthology. The organism may not use every step.
Class: Metabolism > Lipid metabolism

## Sphingosine biosynthesis (module M00099, complete in this genome)
(1) Palmitoyl-CoA => 3-Dehydrosphinganine. Palmitoyl-CoA + L-Serine <=> 3-Dehydrosphinganine + CoA + CO2 (R01281, EC 2.3.1.50). Catalysed by serine palmitoyltransferase: sptlc3 (138616079), sptlc2b (138623543), sptlc1 (138632036), 138633481.
(2) 3-Dehydrosphinganine => Sphinganine. Sphinganine + NADP+ <=> 3-Dehydrosphinganine + NADPH + H+ (R02978, EC 1.1.1.102). Catalysed by 3-dehydrosphinganine reductase: kdsr (138617233).
(3) Sphinganine => Dihydroceramide. Acyl-CoA + Sphinganine <=> CoA + Dihydroceramide (R06517, EC 2.3.1.291, 2.3.1.297, 2.3.1.298, 2.3.1.299). Catalysed by sphingoid base N-stearoyltransferase: cers1 (138621215); sphingoid base N-palmitoyltransferase: cers5 (138616637), cers6 (138623172), 138636353; very-long-chain ceramide synthase: 138621225; very-long-chain ceramide synthase / ultra-long-chain ceramide synthase: cers3b (138628219), cers3a (138628429).
(4) Dihydroceramide => N-Acylsphingosine. Dihydroceramide + 2 Ferrocytochrome b5 + Oxygen + 2 H+ <=> N-Acylsphingosine + 2 Ferricytochrome b5 + 2 H2O (R06519, EC 1.14.19.17). Catalysed by sphingolipid 4-desaturase/C4-monooxygenase: degs2 (138632519), degs1 (138635213).
(5) N-Acylsphingosine => Sphingosine. N-Acylsphingosine + H2O <=> Fatty acid + Sphingosine (R01494, EC 3.5.1.23). Catalysed by alkaline ceramidase: acer2 (138630785), acer1 (138632487); acid ceramidase: asah1b (138615534); neutral ceramidase: asah2 (138614341).

## Lactosylceramide biosynthesis (module M00066, complete in this genome)
(1) N-Acylsphingosine => Glucosylceramide. UDP-glucose + N-Acylsphingosine <=> UDP + Glucosylceramide (R01497, EC 2.4.1.80). Catalysed by ceramide glucosyltransferase: ugcg (138622268).
(2) Glucosylceramide => Lactosylceramide. Glucosylceramide + UDP-alpha-D-galactose <=> Lactosylceramide + UDP (R03354, EC 2.4.1.274). Catalysed by beta-1,4-galactosyltransferase 6: b4galt6 (138614128); beta-1,4-galactosyltransferase 5: b4galt5 (138636792).

## Sulfoglycolipids biosynthesis, ceramide/1-alkyl-2-acylglycerol => sulfatide/seminolipid (module M00067, complete in this genome)
(1) N-Acylsphingosine => Galactosylceramide. UDP-alpha-D-galactose + N-Acylsphingosine <=> UDP + Galactosylceramide (R01500, EC 2.4.1.47). Catalysed by ceramide galactosyltransferase: ugt8 (138620367).
(2) Galactosylceramide => Sulfatide. 3'-Phosphoadenylyl sulfate + Galactosylceramide <=> Adenosine 3',5'-bisphosphate + Sulfatide (R04017, EC 2.8.2.11). Catalysed by galactosylceramide sulfotransferase: gal3st1a (138627295), gal3st1b (138629854), 138630015.
(3) New starting compound: 1-Alkyl-2-acylglycerol => Galactosyl-1-alkyl-2-acylglycerol. 1-Alkyl-2-acylglycerol + UDP-alpha-D-galactose <=> Galactosyl-1-alkyl-2-acylglycerol + UDP (R10804, EC 2.4.1.47). Catalysed by ceramide galactosyltransferase: ugt8.
(4) Galactosyl-1-alkyl-2-acylglycerol => Seminolipid. 3'-Phosphoadenylyl sulfate + Galactosyl-1-alkyl-2-acylglycerol <=> Adenosine 3',5'-bisphosphate + Seminolipid (R10805, EC 2.8.2.11). Catalysed by galactosylceramide sulfotransferase: gal3st1a, gal3st1b, 138630015.

## Further reactions
* Sphingosine 1-phosphate => Ethanolamine phosphate. Sphingosine 1-phosphate <=> Ethanolamine phosphate + Hexadecenal (R06516, EC 4.1.2.27). Catalysed by sphinganine-1-phosphate aldolase: sgpl1 (138616010).
* Dihydroceramide => Sphinganine. Dihydroceramide + H2O <=> Fatty acid + Sphinganine (R06518, EC 3.5.1.23). Catalysed by dihydroceramidase: acer3 (138631604); acid ceramidase: asah1b; neutral ceramidase: asah2.
* Sphinganine 1-phosphate => Ethanolamine phosphate. Sphinganine 1-phosphate <=> Ethanolamine phosphate + Hexadecanal (R02464, EC 4.1.2.27). Catalysed by sphinganine-1-phosphate aldolase: sgpl1.
* Sphinganine 1-phosphate => Sphinganine. Sphinganine 1-phosphate + H2O <=> Sphinganine + Orthophosphate (R06520, EC 3.1.3.4). Catalysed by phospholipid phosphatase: plpp2b (138618964), 138630317, plpp1a (138635489); sphingosine-1-phosphate phosphatase 1: 138619831, sgpp1b (138631892); sphingosine-1-phosphate phosphotase 2: sgpp2 (138616954).
* Phytoceramide => Phytosphingosine. Phytoceramide + H2O <=> Fatty acid + Phytosphingosine (R06528, EC 3.5.1.23). Catalysed by acid ceramidase: asah1b; neutral ceramidase: asah2.
* N-Acylsphingosine => Ceramide 1-phosphate. ATP + N-Acylsphingosine <=> ADP + Ceramide 1-phosphate (R01495, EC 2.7.1.138). Catalysed by ceramide kinase: 138615325.
* Ceramide 1-phosphate => N-Acylsphingosine. Ceramide 1-phosphate + H2O <=> N-Acylsphingosine + Orthophosphate (R06522, EC 3.1.3.4). Catalysed by phospholipid phosphatase: plpp2b, 138630317, plpp1a; sphingosine-1-phosphate phosphatase 1: 138619831, sgpp1b; sphingosine-1-phosphate phosphotase 2: sgpp2.
* Galactosylceramide => N-Acylsphingosine. Galactosylceramide + H2O <=> D-Galactose + N-Acylsphingosine (R03617, EC 3.2.1.46). Catalysed by galactosylceramidase: galcb (138632335).
* Sphingomyelin => N-Acylsphingosine. Sphingomyelin + H2O <=> N-Acylsphingosine + Choline phosphate (R02541, EC 3.1.4.12). Catalysed by sphingomyelin phosphodiesterase: smpd1 (138634428); sphingomyelin phosphodiesterase 2: smpd2b (138616655); sphingomyelin phosphodiesterase 3: smpd5 (138619564), smpd3 (138630122); sphingomyelin phosphodiesterase 4: smpd4 (138630024); ectonucleotide pyrophosphatase/phosphodiesterase family member 7: 138632667, 138637271.
* N-Acylsphingosine <=> Sphingomyelin. N-Acylsphingosine + Phosphatidylcholine <=> Sphingomyelin + 1,2-Diacyl-sn-glycerol (R08969, EC 2.7.8.27). Catalysed by sphingomyelin synthase / ceramide phosphoethanolamine synthase / phosphatidylethanolamine phospholipase C: sgms2a (138615612), sgms1a (138617636), 138636403.
* N-Acylsphingosine => Ceramide phosphoethanolamine. Phosphatidylethanolamine + N-Acylsphingosine <=> Ceramide phosphoethanolamine + 1,2-Diacyl-sn-glycerol (R13541, EC 2.7.8.48). Catalysed by sphingomyelin synthase / ceramide phosphoethanolamine synthase / phosphatidylethanolamine phospholipase C: sgms2a, sgms1a, 138636403; ceramide phosphoethanolamine synthase / phosphatidylethanolamine phospholipase C: samd8a (138617104), 138629971.
* Digalactosylceramide => Galactosylceramide. Digalactosylceramide + H2O <=> Galactosylceramide + D-Galactose (R04019, EC 3.2.1.22). Catalysed by alpha-galactosidase: gla (138618488).
* Sulfatide => Galactosylceramide. Sulfatide + H2O <=> Galactosylceramide + Sulfate (R04856, EC 3.1.6.8). Catalysed by arylsulfatase A: arsa (138622906).
* Digalactosylceramide => Digalactosylceramide sulfate. 3'-Phosphoadenylyl sulfate + Digalactosylceramide <=> Adenosine 3',5'-bisphosphate + Digalactosylceramide sulfate (R05105, EC 2.8.2.11). Catalysed by galactosylceramide sulfotransferase: gal3st1a, gal3st1b, 138630015.
* Sphingosine => N-Acylsphingosine. Acyl-CoA + Sphingosine <=> CoA + N-Acylsphingosine (R01496, EC 2.3.1.291, 2.3.1.297, 2.3.1.298, 2.3.1.299). Catalysed by sphingoid base N-stearoyltransferase: cers1; sphingoid base N-palmitoyltransferase: cers5, cers6, 138636353; very-long-chain ceramide synthase: 138621225; very-long-chain ceramide synthase / ultra-long-chain ceramide synthase: cers3b, cers3a.
* Sphingosine => Psychosine. UDP-alpha-D-galactose + Sphingosine <=> UDP + Psychosine (R01928, EC 2.4.1.47). Catalysed by ceramide galactosyltransferase: ugt8.
* Psychosine => Sphingosine. Psychosine + H2O <=> D-Galactose + Sphingosine (R13179, EC 3.2.1.46). Catalysed by galactosylceramidase: galcb.
* Glucosylceramide => N-Acylsphingosine. Glucosylceramide + H2O <=> D-Glucose + N-Acylsphingosine (R01498, EC 3.2.1.45). Catalysed by glucosylceramidase: gba1 (138619428); non-lysosomal glucosylceramidase: gba2 (138635637).
* Lactosylceramide => Glucosylceramide. Lactosylceramide + H2O <=> Glucosylceramide + D-Galactose (R03355, EC 3.2.1.23). Catalysed by beta-galactosidase: glb1 (138630828).
* Lactosylceramide => Lactosylceramide sulfate. 3'-Phosphoadenylyl sulfate + Lactosylceramide <=> Adenosine 3',5'-bisphosphate + Lactosylceramide sulfate (R12960, EC 2.8.2.11). Catalysed by galactosylceramide sulfotransferase: gal3st1a, gal3st1b, 138630015.
* Lactosylceramide sulfate => Lactosylceramide. Lactosylceramide sulfate + H2O <=> Lactosylceramide + Sulfate (R12961, EC 3.1.6.8). Catalysed by arylsulfatase A: arsa.
* Lactosylceramide sulfate => Gangliotriaosylceramide-II3 sulfate. UDP-N-acetyl-D-galactosamine + Lactosylceramide sulfate <=> UDP + Gangliotriaosylceramide-II3 sulfate (R12962, EC 2.4.1.92). Catalysed by (N-Acetylneuraminyl)-galactosylglucosylceramide N-acetylgalactosaminyltransferase: b4galnt1a (138614868), b4galnt1b (138626460).
* Gangliotriaosylceramide-II3 sulfate => Lactosylceramide sulfate. Gangliotriaosylceramide-II3 sulfate + H2O <=> Lactosylceramide sulfate + N-Acetyl-D-galactosamine (R12963, EC 3.2.1.52). Catalysed by hexosaminidase: hexb (138622223), hexa (138626811).
* Sphingosine 1-phosphate => Sphingosine. Sphingosine 1-phosphate + H2O <=> Sphingosine + Orthophosphate (R06521, EC 3.1.3.4). Catalysed by phospholipid phosphatase: plpp2b, 138630317, plpp1a; sphingosine-1-phosphate phosphatase 1: 138619831, sgpp1b; sphingosine-1-phosphate phosphotase 2: sgpp2.
* GM4 => Galactosylceramide. Galactosylceramide + N-Acetylneuraminate <=> GM4 + H2O (R04018, EC 3.2.1.18). Catalysed by sialidase-1: neu1 (138617503); sialidase-2/3/4: neu4 (138625490), 138629533.
* Globoside => alpha-D-Galactosyl-(1->4)-beta-D-galactosyl-(1->4)-beta-D-glucosyl-(1<->1)-ceramide. alpha-D-Galactosyl-(1->4)-beta-D-galactosyl-(1->4)-beta-D-glucosyl-(1<->1)-ceramide + N-Acetyl-D-galactosamine <=> Globoside + H2O (R04184, EC 3.2.1.52). Catalysed by hexosaminidase: hexb, hexa.
* alpha-D-Galactosyl-(1->4)-beta-D-galactosyl-(1->4)-beta-D-glucosyl-(1<->1)-ceramide => Lactosylceramide. alpha-D-Galactosyl-(1->4)-beta-D-galactosyl-(1->4)-beta-D-glucosyl-(1<->1)-ceramide + H2O <=> D-Galactose + Lactosylceramide (R03618, EC 3.2.1.22). Catalysed by alpha-galactosidase: gla.
* D-Galactosyl-N-acetyl-D-galactosaminyl-(N-acetylneuraminyl)-D-galactosyl-D-glucosylceramide => N-Acetyl-D-galactosaminyl-(N-acetylneuraminyl)-D-galactosyl-D-glucosylceramide. D-Galactosyl-N-acetyl-D-galactosaminyl-(N-acetylneuraminyl)-D-galactosyl-D-glucosylceramide + H2O <=> N-Acetyl-D-galactosaminyl-(N-acetylneuraminyl)-D-galactosyl-D-glucosylceramide + D-Galactose (R04633, EC 3.2.1.23). Catalysed by beta-galactosidase: glb1.
* N-Acetyl-D-galactosaminyl-(N-acetylneuraminyl)-D-galactosyl-D-glucosylceramide => GM3. N-Acetyl-D-galactosaminyl-(N-acetylneuraminyl)-D-galactosyl-D-glucosylceramide + H2O <=> GM3 + N-Acetyl-D-galactosamine (R04586, EC 3.2.1.52). Catalysed by hexosaminidase: hexb, hexa.
* GM3 => Lactosylceramide. Lactosylceramide + N-Acetylneuraminate <=> GM3 + H2O (R03491, EC 3.2.1.18). Catalysed by sialidase-1: neu1; sialidase-2/3/4: neu4, 138629533.
* GA1 => GA2. GA1 + H2O <=> GA2 + D-Galactose (R05112, EC 3.2.1.23). Catalysed by beta-galactosidase: glb1.
* GA2 => Lactosylceramide. GA2 + H2O <=> Lactosylceramide + N-Acetyl-D-galactosamine (R03492, EC 3.2.1.52). Catalysed by hexosaminidase: hexb, hexa.
* D-Glucosylsphingosine => Sphingosine. D-Glucosylsphingosine + H2O <=> D-Glucose + Sphingosine (R13178, EC 3.2.1.45). Catalysed by glucosylceramidase: gba1; non-lysosomal glucosylceramidase: gba2.

## Other genes on the map
* psap (138616105): saposin [K12382]
* 138623242: saposin [K12382]
* sftpbb (138634562): saposin [K12382]
* gm2a (138627629): ganglioside GM2 activator [K12383]

## Modules complete in this genome
* Lactosylceramide biosynthesis (M00066)
* Sphingosine biosynthesis (M00099)
* Sulfoglycolipids biosynthesis, ceramide/1-alkyl-2-acylglycerol => sulfatide/seminolipid (M00067)
* Ceramide biosynthesis (M00094)
